Organism: Clohesyomyces aquaticus. Proteins placed by automatic annotation (unreviewed entries).

Other members. Genes: BCR34DRAFT_609237 (A0A1Y1XUJ1), BCR34DRAFT_495949 (A0A1Y1YL01), BCR34DRAFT_493684 (A0A1Y1YVR7), BCR34DRAFT_492701 (A0A1Y1YYD3), BCR34DRAFT_591781 (A0A1Y1YYQ9), BCR34DRAFT_590970 (A0A1Y1Z4D8), BCR34DRAFT_543749 (A0A1Y1Z601), BCR34DRAFT_571130 (A0A1Y1Z9B8), BCR34DRAFT_483699 (A0A1Y1ZNV2), BCR34DRAFT_622940 (A0A1Y1ZYP0), BCR34DRAFT_84917 (A0A1Y2A2D3), BCR34DRAFT_506085 (A0A1Y2A418)

Pathway: xylan degradation (glycan degradation) in Clohesyomyces aquaticus.
